Organism: Olea europaea
Source: MapMan bin assignment (PLAZA 5.0)

4-hydroxybenzoate:polyprenyl diphosphate transferase (1):
Oeu024760.1

C-methyltransferase (1):
Oeu031756.1

Hydroxylase (1):
Oeu026858.1

MapMan bin: Coenzyme metabolism > prenylquinone biosynthesis > ubiquinone biosynthesis
Identifier: 7.8.3
Parent bin: Coenzyme metabolism > prenylquinone biosynthesis
Child terms with annotated genes: Coenzyme metabolism > prenylquinone biosynthesis > ubiquinone biosynthesis > 4-hydroxybenzoate:polyprenyl diphosphate transferase (COQ2) (1); Coenzyme metabolism > prenylquinone biosynthesis > ubiquinone biosynthesis > C-methyltransferase (COQ5) (1); Coenzyme metabolism > prenylquinone biosynthesis > ubiquinone biosynthesis > hydroxylase (COQ6) (1)
